Organism: Physcomitrium patens
Source: MapMan bin assignment (PLAZA 5.0)

Genes assigned to this bin (4):
- LOC112282248 (uncharacterized LOC112282248)
- LOC112285076 (uncharacterized LOC112285076)
- Pp3c7_15450
- Pp3s405_10

MapMan bin: Cell cycle organisation > mitosis and meiosis > meiotic recombination > meiotic crossover > class II interference-insensitive crossover pathway > MUS81-independent pathway > crosslink repair helicase (HRQ1)
Identifier: 13.3.5.5.2.2.3
Parent bin: Cell cycle organisation > mitosis and meiosis > meiotic recombination > meiotic crossover > class II interference-insensitive crossover pathway > MUS81-independent pathway
